Organism: Arabidopsis thaliana
Source: MapMan bin assignment (Mercator4 X4, Ensembl Plants 39)

Genes assigned to this bin (2):
- AT4G13590 (Uncharacterized protein family (UPF0016))
- AT1G64150 (Uncharacterized protein family (UPF0016))

MapMan bin: Solute transport > carrier-mediated transport > PAM71 manganese/calcium cation transporter
Identifier: 24.2.21
Parent bin: Solute transport > carrier-mediated transport
